# Phosphotransferase system (PTS) - Pantoea alhagi
KEGG pathway palh02060
Organism: Pantoea alhagi (Prokaryotes > Bacteria > Enterobacteria > Pantoea)
Genes are placed on KEGG's reference pathway by orthology. The organism may not use every step.
Class: Environmental Information Processing > Membrane transport

Interactions and regulation (reference wiring, genes placed by orthology):
  B1H58_13045 [ptsI] activates B1H58_13050 [ptsH] by phosphorylation.
  B1H58_13050 [ptsH] activates the complex of B1H58_13040 [crr] + B1H58_19730 [ptsG], B1H58_01260 [nagE], the complex of B1H58_17000 [malX] + B1H58_13040 [crr], B1H58_09395 [scrA], B1H58_02360 [bglF], the complex of B1H58_04550 [ascF] + B1H58_13040 [crr], B1H58_13040 [crr], the complex of B1H58_17330 [celB]/B1H58_11175 [celB] + B1H58_17325 [celA]/B1H58_11185 [celA] + B1H58_11170 [celC], B1H58_06920 [mtlA], the complex of B1H58_16355 [manZ] + B1H58_16360 [manY] + B1H58_16365 [manX], the complex of B1H58_19110 [srlB] + srlA, the complex of B1H58_13585 [ulaA] + B1H58_13575 [ulaC] + B1H58_13580 [ulaB], the complex of B1H58_04330 [gfrD] + B1H58_04335 [gfrC] + B1H58_04340 [gfrB] + B1H58_04345 [gfrA] and B1H58_19080 [ptsG] by phosphorylation.
  The complex of B1H58_13040 [crr] + B1H58_19730 [ptsG] is linked to D-Glucose 6-phosphate (relation type not given).
  The complex of B1H58_16355 [manZ] + B1H58_16360 [manY] + B1H58_16365 [manX] is linked to D-Mannose 6-phosphate (relation type not given).
  B1H58_19080 [ptsG] is linked to D-Glucose 6-phosphate (relation type not given).
  B1H58_01260 [nagE] is linked to N-Acetyl-D-glucosamine 6-phosphate (relation type not given).
  The complex of B1H58_17000 [malX] + B1H58_13040 [crr] is linked to Maltose 6'-phosphate/D-Glucose 6-phosphate (relation type not given).
  The complex of B1H58_04330 [gfrD] + B1H58_04335 [gfrC] + B1H58_04340 [gfrB] + B1H58_04345 [gfrA] is linked to Fructoselysine 6-phosphate/Glucoselysine-6-phosphate (relation type not given).
  B1H58_02360 [bglF] is linked to Arbutin 6-phosphate/Salicin 6-phosphate (relation type not given).
  B1H58_09395 [scrA] is linked to Sucrose 6-phosphate (relation type not given).
  The complex of B1H58_04550 [ascF] + B1H58_13040 [crr] is linked to Arbutin 6-phosphate/Salicin 6-phosphate/6-Phospho-beta-D-glucosyl-(1,4)-D-glucose (relation type not given).
  B1H58_13040 [crr] is linked to N-Acetylmuramic acid 6-phosphate (relation type not given).
  B1H58_13040 [crr] is linked to alpha,alpha'-Trehalose 6-phosphate (relation type not given).
  The complex of B1H58_19110 [srlB] + srlA is linked to Sorbitol 6-phosphate (relation type not given).
  B1H58_06920 [mtlA] is linked to D-Mannitol 1-phosphate (relation type not given).
  The complex of B1H58_13585 [ulaA] + B1H58_13575 [ulaC] + B1H58_13580 [ulaB] is linked to L-Ascorbate 6-phosphate (relation type not given).
  The complex of B1H58_17330 [celB]/B1H58_11175 [celB] + B1H58_17325 [celA]/B1H58_11185 [celA] + B1H58_11170 [celC] is linked to N,N'-Diacetylchitobiose 6'-phosphate/6-Phospho-beta-D-glucosyl-(1,4)-D-glucose (relation type not given).
  B1H58_13045 [ptsI] activates B1H58_14040 [fruB]/B1H58_13050 [ptsH] by phosphorylation.
  B1H58_14040 [fruB]/B1H58_13050 [ptsH] activates B1H58_14050 [fruA] by phosphorylation.
  D-Glucose is linked to the complex of B1H58_13040 [crr] + B1H58_19730 [ptsG] (relation type not given).
  D-Mannose is linked to the complex of B1H58_16355 [manZ] + B1H58_16360 [manY] + B1H58_16365 [manX] (relation type not given).
  B1H58_14045 [fruK] is linked to beta-D-Fructose 1,6-bisphosphate (relation type not given).
  N-Acetyl-D-glucosamine is linked to B1H58_01260 [nagE] (relation type not given).
  Maltose/D-Glucose is linked to the complex of B1H58_17000 [malX] + B1H58_13040 [crr] (relation type not given).
  D-Glucose/D-Glucoside is linked to B1H58_19080 [ptsG] (relation type not given).
  Fructoselysine/Glucoselysine is linked to the complex of B1H58_04330 [gfrD] + B1H58_04335 [gfrC] + B1H58_04340 [gfrB] + B1H58_04345 [gfrA] (relation type not given).
  B1H58_11265 [ptsP] activates B1H58_05190 [ptsO] by phosphorylation.
  B1H58_05190 [ptsO] activates B1H58_05180 [ptsN] by phosphorylation.
  Sucrose is linked to B1H58_09395 [scrA] (relation type not given).
  Arbutin/Salicin is linked to B1H58_02360 [bglF] (relation type not given).
  Arbutin/Salicin/Cellobiose is linked to the complex of B1H58_04550 [ascF] + B1H58_13040 [crr] (relation type not given).
  Nitrogen is linked to B1H58_05180 [ptsN] (relation type not given).
  alpha,alpha-Trehalose is linked to B1H58_13040 [crr] (relation type not given).
  N-Acetylmuramate is linked to B1H58_13040 [crr] (relation type not given).
  D-Sorbitol is linked to the complex of B1H58_19110 [srlB] + srlA (relation type not given).
  Mannitol is linked to B1H58_06920 [mtlA] (relation type not given).
  Ascorbate is linked to the complex of B1H58_13585 [ulaA] + B1H58_13575 [ulaC] + B1H58_13580 [ulaB] (relation type not given).
  Cellobiose/Chitobiose is linked to the complex of B1H58_17330 [celB]/B1H58_11175 [celB] + B1H58_17325 [celA]/B1H58_11185 [celA] + B1H58_11170 [celC] (relation type not given).

Genes:
  B1H58_13045: phosphoenolpyruvate--protein phosphotransferase [K08483; EC 2.7.3.9]
  B1H58_13050: HPr family phosphocarrier protein [K02784]
  B1H58_19080: PTS N-acetylglucosamine transporter subunit IICB [K20118; EC 2.7.1.199]
  B1H58_13040: PTS glucose transporter subunit IIA [K02777; EC 2.7.1.-]
  B1H58_19730: PTS glucose transporter subunit IIBC [K02779; EC 2.7.1.199]
  B1H58_01260: PTS N-acetyl glucosamine transporter subunit IIABC [K02804; EC 2.7.1.193]
  B1H58_17000: PTS maltose transporter subunit IICB [K02791; EC 2.7.1.199, 2.7.1.208]
  B1H58_09395: PTS sucrose transporter subunit IIBC [K02810; EC 2.7.1.211]
  B1H58_02360: PTS beta-glucoside transporter subunit EIIBCA [K02757; EC 2.7.1.-]
  B1H58_04550: PTS cellobiose/arbutin/salicin transporter subunit IIBC [K02753; EC 2.7.1.-]
  B1H58_06920: PTS mannitol transporter subunit IICBA [K02800; EC 2.7.1.197]
  B1H58_11170: PTS lactose/cellobiose transporter subunit IIA [K02759; EC 2.7.1.196, 2.7.1.205]
  B1H58_17325: PTS sugar transporter subunit IIB [K02760; EC 2.7.1.196, 2.7.1.205]
  B1H58_11185: PTS sugar transporter subunit IIB [K02760; EC 2.7.1.196, 2.7.1.205]
  B1H58_17330: PTS cellobiose transporter subunit IIC [K02761]
  B1H58_11175: PTS lactose transporter subunit IIC [K02761]
  B1H58_16365: PTS mannose transporter subunit IIAB [K02794; EC 2.7.1.191]
  B1H58_16360: PTS mannose/fructose/sorbose transporter subunit IIC [K02795]
  B1H58_16355: PTS mannose transporter subunit IID [K02796]
  B1H58_04345: PTS sugar transporter [K19506; EC 2.7.1.-]
  B1H58_04340: PTS mannose/fructose/sorbose transporter subunit IIB [K19507; EC 2.7.1.-]
  B1H58_04335: PTS sugar transporter [K19508]
  B1H58_04330: PTS mannose transporter subunit IID [K19509]
  B1H58_19110: PTS glucitol/sorbitol transporter subunit IIA [K02781; EC 2.7.1.198]
  srlA (B1H58_19120): PTS glucitol/sorbitol transporter subunit IIC [K02783]
  B1H58_13575: PTS ascorbate transporter subunit IIA [K02821; EC 2.7.1.194]
  B1H58_13580: PTS mannitol transporter subunit IIB [K02822; EC 2.7.1.194]
  B1H58_13585: PTS ascorbate transporter subunit IIC [K03475]
  B1H58_14040: bifunctional PTS fructose transporter subunit IIA/HPr protein [K11183; EC 2.7.1.202]
  B1H58_14050: PTS fructose transporter subunit IIBC [K02770; EC 2.7.1.202]
  B1H58_14045: 1-phosphofructokinase [K00882; EC 2.7.1.56]
  B1H58_11265: phosphoenolpyruvate--protein phosphotransferase PtsP [K08484; EC 2.7.3.9]
  B1H58_05190: phosphocarrier protein NPr [K08485]
  B1H58_05180: PTS IIA-like nitrogen regulatory protein PtsN [K02806; EC 2.7.1.-]
